Glycolysis / Gluconeogenesis in Pseudooceanicola flagellatus CGMCC 1 12644
Subsystem of EMBL GEMs Pseudooceanicola flagellatus CGMCC 1 12644, a genome-scale metabolic model of Pseudooceanicola flagellatus CGMCC 1 12644. It holds 21 reactions and 31 genes.
The model file names no subsystems; reactions are grouped by the subsystem or pathway that their identifiers have in BiGG, VMH, KEGG or MetaCyc, so a group may be only a fragment of its pathway.

reaction | equation | compartment | EC | gene rule | PMID
Enolase | D-Glycerate 2-phosphate <-> H2O + Phosphoenolpyruvate | cytosol | 4.2.1.11 | WP_084353541.1 | -
Pyruvate kinase | ADP + H+ + Phosphoenolpyruvate -> ATP + Pyruvate | cytosol | 2.7.1.40 | WP_084349904.1 or WP_084352958.1 | -
Pyruvate dehydrogenase | Coenzyme A + Nicotinamide adenine dinucleotide + Pyruvate -> Acetyl-CoA + CO2 + Nicotinamide adenine dinucleotide - reduced | cytosol | 2.3.1.12 | (WP_084351292.1 and WP_084351294.1 and WP_084351296.1) or (WP_084351292.1 and WP_084351294.1 and WP_084351596.1) or (WP_084351292.1 and WP_084351294.1 and WP_084354029.1) | -
Pyruvate-ferredoxin oxidoreductase | Coenzyme A + Pyruvate + 2 Oxidized ferredoxin -> Acetyl-CoA + CO2 + H+ + 2 Reduced ferredoxin | cytosol | 1.2.7.1, 1.2.7.11 | - | -
Fructose-bisphosphate aldolase | D-Fructose 1,6-bisphosphate <-> Dihydroxyacetone phosphate + Glyceraldehyde 3-phosphate | cytosol | 4.1.2.13 | WP_084349794.1 or WP_084349928.1 | -
Triose-phosphate isomerase | Dihydroxyacetone phosphate <-> Glyceraldehyde 3-phosphate | cytosol | 5.3.1.1 | WP_084349929.1 or WP_084352612.1 or WP_084353101.1 | -
Glyceraldehyde-3-phosphate dehydrogenase | Glyceraldehyde 3-phosphate + Nicotinamide adenine dinucleotide + Phosphate <-> 3-Phospho-D-glyceroyl phosphate + H+ + Nicotinamide adenine dinucleotide - reduced | cytosol | 1.2.1.59 | WP_084350138.1 | -
Glyceraldehyde-3-phosphate dehydrogenase (NAD(P)+) (phosphorylating) | 3-Phospho-D-glyceroyl phosphate + H+ + Nicotinamide adenine dinucleotide phosphate - reduced -> Glyceraldehyde 3-phosphate + Nicotinamide adenine dinucleotide phosphate + Phosphate | cytosol | 1.2.1.59 | WP_084350136.1 or WP_084350138.1 | -
Phosphoglycerate kinase | 3-Phospho-D-glycerate + ATP <-> 3-Phospho-D-glyceroyl phosphate + ADP | cytosol | 2.7.2.3 | WP_084349929.1 | -
Fructose-bisphosphatase | D-Fructose 1,6-bisphosphate + H2O -> D-Fructose 6-phosphate + Phosphate | cytosol | 3.1.3.11 | WP_084352095.1 or WP_084352690.1 | -
Glucose 6 phosphate isomerase | Beta D glucose 6 phosphate <-> D-Fructose 6-phosphate | cytosol | 5.3.1.9 | WP_084349936.1 | -
Glucose-6-phosphate isomerase | D-Glucose 6-phosphate <-> D-Fructose 6-phosphate | cytosol | 5.3.1.9 | WP_084349936.1 | -
Glycine-cleavage complex | Nicotinamide adenine dinucleotide + Dihydrolipolprotein -> H+ + Nicotinamide adenine dinucleotide - reduced + Lipoylprotein | cytosol | 1.8.1.4 | WP_084350330.1 | -
Hexokinase (D-glucose:ATP) | ATP + D-Glucose -> ADP + D-Glucose 6-phosphate + H+ | cytosol | 2.7.1.2 | WP_084350162.1 or WP_084350769.1 or WP_084350854.1 | -
PEPCK re | GTP + Oxaloacetate -> CO2 + GDP + Phosphoenolpyruvate | cytosol | 4.1.1.32 | WP_084351926.1 | -
Phosphoglycerate mutase | D-Glycerate 2-phosphate <-> 3-Phospho-D-glycerate | cytosol | 5.4.2.12 | WP_084350635.1 or WP_084352828.1 | -
1,4-alpha-glucan branching enzyme (glycogen -> bglycogen) | Glycogen -> Branching glycogen | cytosol | 2.4.1.18 | WP_084352845.1 | -
Glycogen phosphorylase | Branching glycogen + Phosphate -> D-Glucose 1-phosphate | cytosol | 2.4.1.1 | WP_084352844.1 | -
Glucose-1-phosphate adenylyltransferase | ATP + D-Glucose 1-phosphate + H+ -> ADPglucose + Diphosphate | cytosol | 2.7.7.27 | WP_084352846.1 or WP_084352882.1 | -
Glycogen synthase (ADPGlc) | ADPglucose -> ADP + Glycogen + H+ | cytosol | 2.4.1.21 | WP_084352907.1 or WP_084353372.1 | -
Glycogen phosphorylase | Glycogen + Phosphate -> D-Glucose 1-phosphate | cytosol | - | WP_084352844.1 or WP_084352845.1 | -